Murein Biosynthesis in Microbacterium oxydans
Subsystem of EMBL GEMs Microbacterium oxydans, a genome-scale metabolic model of Microbacterium oxydans. It holds 4 reactions and 5 genes.
The model file names no subsystems; reactions are grouped by the subsystem or pathway that their identifiers have in BiGG, VMH, KEGG or MetaCyc, so a group may be only a fragment of its pathway.

1. N-Acetylneuraminate pyruvate-lyase, EC 2.5.1.56
   N-Acetyl-D-mannosamine + H2O + Phosphoenolpyruvate => N-Acetylneuraminate + Phosphate  (cytosol)
   Genes: WP_091029383.1

2. Murein D,D-carboxypeptidase (murein5p3p) (periplasm), EC 3.4.16.4
   H2O + Two linked disacharide pentapeptide and tripeptide murein units (uncrosslinked, middle of chain) => D-Alanine + Two linked disacharide tetrapeptide and tripeptide murein units (uncrosslinked, middle of chain)  (periplasm)

3. Murein polymerizing transglycosylase
   2 Undecaprenyl-diphospho-N-acetylmuramoyl-(N-acetylglucosamine)-L-ala-D-glu-meso-2,6-diaminopimeloyl-D-ala-D-ala [cytosol] => 2 H+ [cytosol] + 2 Undecaprenyl diphosphate [cytosol] + Two linked disacharide pentapeptide murein units (uncrosslinked, middle of chain) [periplasm]
   Genes: WP_091028826.1 or WP_091037320.1 or (WP_091027976.1 and WP_091028826.1)

4. Murein crosslinking transpeptidase 1B:(A2pm->A2pm) (periplasm)
   Two linked disacharide pentapeptide murein units (uncrosslinked, middle of chain) => D-Alanyl-D-alanine + Two disacharide linked murein units, pentapeptide corsslinked tripeptide (A2pm->A2pm) (middle of chain)  (periplasm)
   Genes: WP_091028153.1 or WP_091028826.1

Genes: WP_091029383.1, WP_091028153.1, WP_091028826.1, WP_091037320.1, WP_091027976.1